Pseudomonas_veronii_1YdBTEX2_SEED_model (auz107/DS_Lab): Lysine biosynthesis
Organism: Pseudomonas veronii 1YdBTEX2
9 reactions and 9 genes.
The model file names no subsystems; reactions are grouped by the subsystem or pathway that their identifiers have in BiGG, VMH, KEGG or MetaCyc, so a group may be only a fragment of its pathway.

1. N-Succinyl-LL-2,6-diaminoheptanedioate amidohydrolase (rxn01973_c0), EC 3.5.1.18
   N-Succinyl-L-2,6-diaminopimelate + H2O ⇌ LL-2,6-Diaminopimelate + Succinate  (cytosol_0)
   Genes: kb|g.31903.CDS.626

2. LL-2,6-Diaminoheptanedioate 2-epimerase (rxn01974_c0), EC 5.1.1.7
   LL-2,6-Diaminopimelate ⇌ meso-2,6-Diaminopimelate  (cytosol_0)
   Genes: kb|g.31903.CDS.534 or kb|g.31903.CDS.2691 or kb|g.31903.CDS.1930

3. UDP-N-acetylmuramoyl-L-alanyl-D-glutamate:meso-2,6- (rxn02011_c0), EC 6.3.2.13
   ATP + UDP-N-acetylmuramoyl-L-alanyl-D-glutamate + meso-2,6-Diaminopimelate → H+ + Phosphate + UDP-N-acetylmuramoyl-L-alanyl-D-gamma-glutamyl-meso-2-6-diaminopimelate + ADP  (cytosol_0)
   Genes: kb|g.31903.CDS.1726

4. UDP-N-acetylmuramoyl-L-alanyl-D-glutamyl-meso-2,6- (rxn03164_c0), EC 6.3.2.10
   ATP + UDP-N-acetylmuramoyl-L-alanyl-D-gamma-glutamyl-meso-2-6-diaminopimelate + Ala-Ala → H+ + Phosphate + ADP + UDP-N-acetylmuramoyl-L-alanyl-D-glutamyl-6-carboxy-L-lysyl-D-alanyl- D-alanine  (cytosol_0)
   Genes: kb|g.31903.CDS.1335

5. meso-2,6-Diaminoheptanedioate carboxy-lyase (rxn00313_c0), EC 4.1.1.20
   H+ + meso-2,6-Diaminopimelate ⇌ CO2 + L-Lysine  (cytosol_0)
   Genes: kb|g.31903.CDS.857

6. N-Succinyl-L-2,6-diaminoheptanedioate:2-ocoglytarate (rxn03087_c0), EC 2.6.1.17
   N-Succinyl-L-2,6-diaminopimelate + 2-Oxoglutarate ⇌ L-Glutamate + N-Succinyl-L-2-amino-6-oxopimelate  (cytosol_0)
   Genes: kb|g.31903.CDS.104

7. Succinyl-CoA:2,3,4,5-tetrahydropyridine-2,6-dicarboxylate (rxn03031_c0), EC 2.3.1.117
   Succinyl-CoA + H2O + tetrahydrodipicolinate ⇌ CoA + N-Succinyl-L-2-amino-6-oxopimelate  (cytosol_0)
   Genes: kb|g.31903.CDS.482

8. rxn03012 (rxn03012_c0), EC 3.5.99.-
   L-2-Amino-6-oxopimelate → H+ + H2O + tetrahydrodipicolinate  (cytosol_0)
   Genes: unknown gene

9. 2,3,4,5-Tetrahydrodipicolinate:NADP+ oxidoreductase (rxn02929_c0), EC 1.3.1.26
   Dihydrodipicolinate + H+ + NADPH → NADP + tetrahydrodipicolinate  (cytosol_0)
   Genes: unknown gene

Genes: kb|g.31903.CDS.1335, kb|g.31903.CDS.534, kb|g.31903.CDS.2691, kb|g.31903.CDS.1930, kb|g.31903.CDS.626, kb|g.31903.CDS.1726, kb|g.31903.CDS.857, kb|g.31903.CDS.482, kb|g.31903.CDS.104